Organism: Zea mays
Source: MapMan bin assignment (PLAZA 5.0)

Genes assigned to this bin (1):
- Zm00001eb156940

MapMan bin: Cell wall organisation > cell wall proteins > hydroxyproline-rich glycoprotein activities > arabinogalactan-protein activities > lysine-rich arabinogalactan protein
Identifier: 21.4.1.1.2
Parent bin: Cell wall organisation > cell wall proteins > hydroxyproline-rich glycoprotein activities > arabinogalactan-protein activities
